Cationic antimicrobial peptide (CAMP) resistance - Candidatus Amoebophilus asiaticus
KEGG pathway aas01503
Organism: Candidatus Amoebophilus asiaticus (Prokaryotes > Bacteria > Bacteroidota > Amoebophilus)
Genes are placed on KEGG's reference pathway by orthology. The organism may not use every step.
Class: Human Diseases > Drug resistance: antimicrobial

## Interactions and regulation (reference wiring, genes placed by orthology)
  Key: -> activation, -| inhibition, => induced expression, =| repressed expression, --- binding, -+- dissociation, ..> indirect effect, -/- lost interaction, ... state change.
  Aasi_0288 [lpxA] -> KDO2-lipid A

## Genes
  Aasi_0639: hypothetical protein [K01448; EC 3.5.1.28]
  Aasi_0618: hypothetical protein [K04771; EC 3.4.21.107]
  Aasi_0288: hypothetical protein [K00677; EC 2.3.1.129]
